Riboflavin biosynthesis in Mycetocola miduiensis

Class: Cofactor biosynthesis. Proteins placed by automatic annotation (unreviewed entries).

Sub-pathway: 2-hydroxy-3-oxobutyl phosphate from D-ribulose 5-phosphate
Step 1 of 1: 3,4-dihydroxy-2-butanone-4-phosphate synthase (EC 4.1.99.12); GTP cyclohydrolase II (EC 3.5.4.25). Genes: ribA (SAMN05216219_0025, A0A1I4Y8C8)
  D-ribulose 5-phosphate = (2S)-2-hydroxy-3-oxobutyl phosphate + formate + H(+) [RHEA:18457]
  GTP + 4 H2O = 2,5-diamino-6-hydroxy-4-(5-phosphoribosylamino)-pyrimidine + formate + 2 phosphate + 3 H(+) [RHEA:23704]

Sub-pathway: 5-amino-6-(D-ribitylamino)uracil from GTP
Step 2 of 4: diaminohydroxyphosphoribosylaminopyrimidine deaminase (EC 3.5.4.26); 5-amino-6-(5-phosphoribosylamino)uracil reductase (EC 1.1.1.193). Genes: SAMN05216219_0023 (A0A1I4Y899)
  2,5-diamino-6-hydroxy-4-(5-phosphoribosylamino)-pyrimidine + H2O + H(+) = 5-amino-6-(5-phospho-D-ribosylamino)uracil + NH4(+) [RHEA:21868]
  5-amino-6-(5-phospho-D-ribitylamino)uracil + NADP(+) = 5-amino-6-(5-phospho-D-ribosylamino)uracil + NADPH + H(+) [RHEA:17845]

Sub-pathway: riboflavin from 2-hydroxy-3-oxobutyl phosphate and 5-amino-6-(D-ribitylamino)uracil
Step 1 of 2: 6,7-dimethyl-8-ribityllumazine synthase (EC 2.5.1.78). Genes: ribH (SAMN05216219_0026, A0A1I4Y882)
  (2S)-2-hydroxy-3-oxobutyl phosphate + 5-amino-6-(D-ribitylamino)uracil = 6,7-dimethyl-8-(1-D-ribityl)lumazine + phosphate + 2 H2O + H(+) [RHEA:26152]
